# Solute transport > primary active transport > P-type ATPase superfamily > P5 family > P5-type cation-transporting ATPase (MIA)

Organism: Setaria italica
Source: MapMan bin assignment (PLAZA 5.0)

Genes assigned to this bin (1):
- Seita.3G249100

Identifier: 24.1.2.5.1
Parent bin: Solute transport > primary active transport > P-type ATPase superfamily > P5 family
